Organism: Salix purpurea
Source: PlantRegMap
Method: promoter scan with the factor's binding motif, no further support

Genes with the motif in their promoter (774):
SapurV1A.0097s0190, SapurV1A.0458s0250, SapurV1A.0194s0200, SapurV1A.0922s0030, SapurV1A.1617s0030, SapurV1A.0025s0730, SapurV1A.0427s0010, SapurV1A.0002s0550, SapurV1A.0490s0240, SapurV1A.0197s0130, SapurV1A.0491s0080, SapurV1A.0060s0460, SapurV1A.2732s0020, SapurV1A.0486s0200, SapurV1A.0346s0010, SapurV1A.1580s0050, SapurV1A.0094s0370, SapurV1A.0021s0490, SapurV1A.0832s0020, SapurV1A.0016s1210, SapurV1A.1237s0060, SapurV1A.0942s0060, SapurV1A.1119s0060, SapurV1A.0086s0180, SapurV1A.0162s0310,
SapurV1A.0287s0220, SapurV1A.0433s0160, SapurV1A.0126s0080, SapurV1A.0823s0100, SapurV1A.0350s0280, SapurV1A.0028s0210, SapurV1A.3470s0010, SapurV1A.0925s0090, SapurV1A.0356s0240, SapurV1A.0883s0090, SapurV1A.0189s0030, SapurV1A.0012s0740, SapurV1A.0061s0180, SapurV1A.1030s0160, SapurV1A.0492s0220, SapurV1A.2778s0030, SapurV1A.0100s0130, SapurV1A.0374s0330, SapurV1A.0007s0300, SapurV1A.0131s0440, SapurV1A.1138s0040, SapurV1A.0920s0120, SapurV1A.0090s0660, SapurV1A.0316s0070, SapurV1A.1145s0060,
SapurV1A.1144s0100, SapurV1A.0010s0910, SapurV1A.1851s0050, SapurV1A.1418s0080, SapurV1A.0036s0570, SapurV1A.0189s0170, SapurV1A.1591s0030, SapurV1A.0570s0110, SapurV1A.0191s0020, SapurV1A.0267s0240, SapurV1A.0404s0140, SapurV1A.0154s0280, SapurV1A.0909s0090, SapurV1A.0053s0320, SapurV1A.0001s1770, SapurV1A.0020s0030, SapurV1A.1013s0020, SapurV1A.0014s0920, SapurV1A.0021s0580, SapurV1A.0534s0020, SapurV1A.0622s0020, SapurV1A.0643s0200, SapurV1A.0692s0020, SapurV1A.0036s0060, SapurV1A.0122s0140,
SapurV1A.0750s0090, SapurV1A.0135s0250, SapurV1A.0324s0050, SapurV1A.5869s0010, SapurV1A.0569s0180, SapurV1A.0025s0380, SapurV1A.0094s0540, SapurV1A.0094s0610, SapurV1A.0010s0150, SapurV1A.0632s0100, SapurV1A.0068s0340, SapurV1A.2057s0010, SapurV1A.1723s0030, SapurV1A.6502s0010, SapurV1A.0149s0570, SapurV1A.1303s0060, SapurV1A.0025s0930, SapurV1A.0506s0110, SapurV1A.0390s0250, SapurV1A.0857s0040, SapurV1A.0181s0060, SapurV1A.0166s0240, SapurV1A.0048s0780, SapurV1A.0262s0060, SapurV1A.1882s0010,
SapurV1A.2094s0010, SapurV1A.0043s0660, SapurV1A.1953s0010, SapurV1A.1550s0050, SapurV1A.0752s0030, SapurV1A.1508s0050, SapurV1A.0932s0170, SapurV1A.0059s0460, SapurV1A.0930s0120, SapurV1A.0488s0110, SapurV1A.0589s0160, SapurV1A.1939s0050, SapurV1A.0284s0040, SapurV1A.0175s0200, SapurV1A.1263s0020, SapurV1A.0061s0570, SapurV1A.1821s0030, SapurV1A.0217s0070, SapurV1A.2107s0010, SapurV1A.0331s0010, SapurV1A.0814s0040, SapurV1A.2648s0030, SapurV1A.0817s0070, SapurV1A.0516s0030, SapurV1A.0083s0400,
SapurV1A.1251s0060, SapurV1A.0011s0220, SapurV1A.0011s0440, SapurV1A.0579s0120, SapurV1A.0298s0040, SapurV1A.0162s0210, SapurV1A.0061s0300, SapurV1A.0028s0130, SapurV1A.0010s0250, SapurV1A.0236s0180, SapurV1A.0771s0030, SapurV1A.0021s0310, SapurV1A.0085s0320, SapurV1A.0061s0360, SapurV1A.2188s0010, SapurV1A.0140s0240, SapurV1A.1463s0010, SapurV1A.1189s0070, SapurV1A.0092s0580, SapurV1A.1123s0020, SapurV1A.0076s0240, SapurV1A.4202s0010, SapurV1A.0001s2840, SapurV1A.0205s0420, SapurV1A.0731s0180,
SapurV1A.0243s0440, SapurV1A.0309s0290, SapurV1A.0353s0230, SapurV1A.0032s0320, SapurV1A.0970s0020, SapurV1A.1065s0010, SapurV1A.1341s0090, SapurV1A.0169s0010, SapurV1A.0279s0270, SapurV1A.1979s0020, SapurV1A.0034s0320, SapurV1A.0006s0610, SapurV1A.0001s0790, SapurV1A.3785s0010, SapurV1A.2117s0020, SapurV1A.0183s0010, SapurV1A.1454s0020, SapurV1A.0386s0180, SapurV1A.0122s0220, SapurV1A.1541s0050, SapurV1A.0465s0100, SapurV1A.0898s0070, SapurV1A.0604s0260, SapurV1A.0395s0030, SapurV1A.0231s0280,
SapurV1A.0045s0030, SapurV1A.0360s0170, SapurV1A.1588s0050, SapurV1A.0125s0230, SapurV1A.0377s0140, SapurV1A.1144s0090, SapurV1A.0809s0140, SapurV1A.0223s0110, SapurV1A.0256s0060, SapurV1A.0892s0010, SapurV1A.1116s0140, SapurV1A.6777s0010, SapurV1A.0156s0090, SapurV1A.0034s0190, SapurV1A.0470s0160, SapurV1A.1161s0010, SapurV1A.0346s0120, SapurV1A.1370s0020, SapurV1A.0166s0450, SapurV1A.0374s0060, SapurV1A.0183s0060, SapurV1A.2581s0020, SapurV1A.1248s0060, SapurV1A.0096s0390, SapurV1A.0195s0190,
SapurV1A.0145s0250, SapurV1A.0127s0160, SapurV1A.4078s0010, SapurV1A.0198s0210, SapurV1A.0012s0130, SapurV1A.0237s0360, SapurV1A.0624s0070, SapurV1A.0042s0140, SapurV1A.0845s0050, SapurV1A.2539s0020, SapurV1A.0078s0210, SapurV1A.0195s0140, SapurV1A.5721s0010, SapurV1A.0253s0280, SapurV1A.0381s0170, SapurV1A.0002s0490, SapurV1A.0537s0100, SapurV1A.0003s0170, SapurV1A.0150s0170, SapurV1A.0775s0140, SapurV1A.0002s1100, SapurV1A.0125s0430, SapurV1A.0918s0040, SapurV1A.4360s0010, SapurV1A.0587s0150,
SapurV1A.0640s0200, SapurV1A.0063s0410, SapurV1A.3067s0010, SapurV1A.0645s0130, SapurV1A.0491s0060, SapurV1A.1943s0010, SapurV1A.0725s0110, SapurV1A.0147s0290, SapurV1A.1026s0070, SapurV1A.0427s0040, SapurV1A.0248s0010, SapurV1A.0087s0120, SapurV1A.0016s0910, SapurV1A.0533s0090, SapurV1A.0394s0260, SapurV1A.0453s0100, SapurV1A.2088s0020, SapurV1A.0106s0160, SapurV1A.0021s0760, SapurV1A.2623s0010, SapurV1A.0086s0420, SapurV1A.1774s0030, SapurV1A.0127s0080, SapurV1A.1640s0110, SapurV1A.0525s0260,
SapurV1A.0347s0280, SapurV1A.0139s0390, SapurV1A.0316s0140, SapurV1A.0001s0170, SapurV1A.0269s0150, SapurV1A.0210s0210, SapurV1A.0226s0190, SapurV1A.0176s0030, SapurV1A.0406s0210, SapurV1A.0534s0130, SapurV1A.0447s0180, SapurV1A.0595s0030, SapurV1A.0006s1370, SapurV1A.0541s0010, SapurV1A.0076s0110, SapurV1A.0024s0760, SapurV1A.1151s0120, SapurV1A.0253s0290, SapurV1A.1227s0050, SapurV1A.0158s0360, SapurV1A.0361s0020, SapurV1A.1390s0010, SapurV1A.0561s0190, SapurV1A.0016s0920, SapurV1A.0971s0110,
SapurV1A.0078s0390, SapurV1A.0083s0390, SapurV1A.0920s0110, SapurV1A.0506s0060, SapurV1A.0380s0070, SapurV1A.0681s0010, SapurV1A.0200s0060, SapurV1A.0004s0930, SapurV1A.3131s0020, SapurV1A.2103s0020, SapurV1A.0675s0090, SapurV1A.1224s0010, SapurV1A.0885s0120, SapurV1A.0071s0190, SapurV1A.0005s0540, SapurV1A.0566s0060, SapurV1A.1368s0010, SapurV1A.1518s0080, SapurV1A.0085s0590, SapurV1A.3281s0020, SapurV1A.2639s0010, SapurV1A.0011s0170, SapurV1A.3061s0020, SapurV1A.0587s0240, SapurV1A.0833s0070,
SapurV1A.2132s0020, SapurV1A.0378s0260, SapurV1A.0215s0090, SapurV1A.1312s0050, SapurV1A.1859s0020, SapurV1A.0068s0460, SapurV1A.0082s0290, SapurV1A.2008s0010, SapurV1A.0082s0450, SapurV1A.0205s0110, SapurV1A.0831s0010, SapurV1A.0808s0130, SapurV1A.0001s1130, SapurV1A.4010s0020, SapurV1A.0373s0050, SapurV1A.0001s0990, SapurV1A.0278s0190, SapurV1A.5970s0010, SapurV1A.0568s0050, SapurV1A.1365s0060, SapurV1A.0519s0060, SapurV1A.0003s0620, SapurV1A.0626s0050, SapurV1A.0172s0130, SapurV1A.0452s0150,
SapurV1A.0750s0030, SapurV1A.0073s0240, SapurV1A.0029s0810, SapurV1A.3377s0010, SapurV1A.0603s0090, SapurV1A.0919s0030, SapurV1A.0009s0570, SapurV1A.0726s0020, SapurV1A.0635s0120, SapurV1A.0073s0430, SapurV1A.0538s0090, SapurV1A.0006s0010, SapurV1A.0397s0260, SapurV1A.0405s0020, SapurV1A.0643s0050, SapurV1A.0361s0290, SapurV1A.0385s0020, SapurV1A.0032s0230, SapurV1A.0566s0100, SapurV1A.0487s0090, SapurV1A.0468s0080, SapurV1A.0317s0080, SapurV1A.0023s0610, SapurV1A.0164s0270, SapurV1A.0082s0280,
SapurV1A.1173s0050, SapurV1A.0399s0050, SapurV1A.0238s0110, SapurV1A.1833s0020, SapurV1A.0004s0220, SapurV1A.0340s0120, SapurV1A.0053s0290, SapurV1A.0890s0050, SapurV1A.0052s0570, SapurV1A.0175s0080, SapurV1A.0015s0370, SapurV1A.0071s0390, SapurV1A.0280s0210, SapurV1A.0140s0070, SapurV1A.0620s0110, SapurV1A.0709s0170, SapurV1A.2709s0010, SapurV1A.0290s0220, SapurV1A.1225s0050, SapurV1A.0022s0550, SapurV1A.0113s0080, SapurV1A.1150s0030, SapurV1A.0527s0010, SapurV1A.0311s0050, SapurV1A.0408s0110,
SapurV1A.0234s0050, SapurV1A.0070s0710, SapurV1A.0619s0020, SapurV1A.0086s0550, SapurV1A.0490s0090, SapurV1A.0805s0030, SapurV1A.0050s0540, SapurV1A.0006s1040, SapurV1A.1704s0010, SapurV1A.1618s0020, SapurV1A.0031s0460, SapurV1A.0307s0080, SapurV1A.0013s0800, SapurV1A.0633s0330, SapurV1A.1066s0040, SapurV1A.0086s0230, SapurV1A.0501s0050, SapurV1A.0184s0210, SapurV1A.0625s0050, SapurV1A.0154s0050, SapurV1A.0222s0360, SapurV1A.4634s0010, SapurV1A.1304s0060, SapurV1A.0246s0100, SapurV1A.0065s0470,
SapurV1A.0449s0200, SapurV1A.0084s0030, SapurV1A.0330s0150, SapurV1A.0690s0050, SapurV1A.1338s0040, SapurV1A.1749s0020, SapurV1A.0829s0150, SapurV1A.0002s1040, SapurV1A.0271s0310, SapurV1A.1337s0050, SapurV1A.0010s0600, SapurV1A.0024s0850, SapurV1A.0812s0050, SapurV1A.0191s0010, SapurV1A.0018s0850, SapurV1A.0237s0110, SapurV1A.0601s0050, SapurV1A.0375s0150, SapurV1A.0178s0120, SapurV1A.0881s0020, SapurV1A.1312s0100, SapurV1A.0874s0020, SapurV1A.1155s0070, SapurV1A.0191s0030, SapurV1A.0487s0070,
SapurV1A.0335s0030, SapurV1A.1425s0050, SapurV1A.2014s0020, SapurV1A.0419s0020, SapurV1A.0305s0140, SapurV1A.2815s0010, SapurV1A.0007s0880, SapurV1A.0363s0200, SapurV1A.0885s0100, SapurV1A.0814s0140, SapurV1A.0280s0360, SapurV1A.0478s0200, SapurV1A.0794s0140, SapurV1A.0831s0110, SapurV1A.0553s0080, SapurV1A.1166s0020, SapurV1A.3526s0020, SapurV1A.0160s0080, SapurV1A.0129s0380, SapurV1A.0013s0540, SapurV1A.0557s0240, SapurV1A.0685s0100, SapurV1A.0264s0010, SapurV1A.0047s0500, SapurV1A.0902s0030,
SapurV1A.0118s0190, SapurV1A.0303s0030, SapurV1A.1923s0060, SapurV1A.0034s0280, SapurV1A.0797s0120, SapurV1A.0755s0130, SapurV1A.1153s0070, SapurV1A.0090s0480, SapurV1A.1623s0010, SapurV1A.0043s0420, SapurV1A.0226s0110, SapurV1A.0223s0170, SapurV1A.0616s0080, SapurV1A.0634s0100, SapurV1A.0395s0140, SapurV1A.1081s0040, SapurV1A.3781s0020, SapurV1A.0546s0010, SapurV1A.0934s0020, SapurV1A.0826s0010, SapurV1A.0004s0740, SapurV1A.0775s0080, SapurV1A.0006s0690, SapurV1A.3292s0010, SapurV1A.0855s0070,
SapurV1A.0214s0370, SapurV1A.0047s0440, SapurV1A.0397s0250, SapurV1A.0400s0280, SapurV1A.0383s0030, SapurV1A.0149s0230, SapurV1A.0146s0150, SapurV1A.0096s0460, SapurV1A.0389s0110, SapurV1A.0218s0250, SapurV1A.0123s0320, SapurV1A.2516s0040, SapurV1A.2367s0020, SapurV1A.1728s0010, SapurV1A.0013s0530, SapurV1A.0100s0360, SapurV1A.2731s0010, SapurV1A.0059s0720, SapurV1A.0032s0490, SapurV1A.0707s0140, SapurV1A.0014s0040, SapurV1A.1561s0040, SapurV1A.0106s0050, SapurV1A.0292s0150, SapurV1A.0113s0380,
SapurV1A.0162s0320, SapurV1A.0019s1100, SapurV1A.0416s0130, SapurV1A.0285s0300, SapurV1A.0384s0110, SapurV1A.2745s0030, SapurV1A.0306s0060, SapurV1A.1202s0040, SapurV1A.0237s0270, SapurV1A.0657s0180, SapurV1A.1830s0010, SapurV1A.1980s0040, SapurV1A.0081s0080, SapurV1A.0122s0290, SapurV1A.0608s0100, SapurV1A.6656s0010, SapurV1A.4169s0010, SapurV1A.0330s0260, SapurV1A.1428s0100, SapurV1A.0923s0010, SapurV1A.0223s0280, SapurV1A.0732s0100, SapurV1A.0499s0030, SapurV1A.0005s0840, SapurV1A.0537s0180,
SapurV1A.0447s0140, SapurV1A.3053s0020, SapurV1A.0071s0420, SapurV1A.0021s0160, SapurV1A.0154s0010, SapurV1A.3011s0020, SapurV1A.0416s0080, SapurV1A.0601s0040, SapurV1A.0610s0010, SapurV1A.0657s0130, SapurV1A.0794s0120, SapurV1A.0657s0010, SapurV1A.1832s0020, SapurV1A.1311s0030, SapurV1A.1995s0020, SapurV1A.2153s0010, SapurV1A.0296s0110, SapurV1A.0890s0090, SapurV1A.0821s0020, SapurV1A.0042s0410, SapurV1A.0117s0020, SapurV1A.0014s1150, SapurV1A.0885s0050, SapurV1A.0973s0050, SapurV1A.0133s0280,
SapurV1A.4611s0010, SapurV1A.1138s0050, SapurV1A.1573s0010, SapurV1A.0722s0220, SapurV1A.0078s0320, SapurV1A.0319s0180, SapurV1A.1065s0050, SapurV1A.0085s0500, SapurV1A.0027s0870, SapurV1A.1030s0070, SapurV1A.0036s1280, SapurV1A.0929s0020, SapurV1A.0174s0170, SapurV1A.0089s0440, SapurV1A.0017s0130, SapurV1A.0235s0110, SapurV1A.0014s0740, SapurV1A.0172s0070, SapurV1A.1614s0030, SapurV1A.0188s0150, SapurV1A.0331s0030, SapurV1A.0001s2360, SapurV1A.0391s0270, SapurV1A.1060s0030, SapurV1A.0342s0090,
SapurV1A.0238s0040, SapurV1A.0708s0140, SapurV1A.1780s0030, SapurV1A.2313s0040, SapurV1A.0019s0800, SapurV1A.0680s0050, SapurV1A.1514s0040, SapurV1A.0476s0170, SapurV1A.0175s0170, SapurV1A.1055s0120, SapurV1A.0016s1030, SapurV1A.0063s0610, SapurV1A.1326s0030, SapurV1A.0762s0020, SapurV1A.4647s0010, SapurV1A.0916s0030, SapurV1A.0094s0480, SapurV1A.0122s0170, SapurV1A.0001s0940, SapurV1A.0314s0310, SapurV1A.0685s0120, SapurV1A.1026s0100, SapurV1A.0538s0050, SapurV1A.2694s0020, SapurV1A.0899s0030,
SapurV1A.0152s0280, SapurV1A.6777s0020, SapurV1A.1873s0040, SapurV1A.0004s0110, SapurV1A.1682s0030, SapurV1A.0435s0040, SapurV1A.0711s0030, SapurV1A.0095s0120, SapurV1A.0166s0360, SapurV1A.0296s0220, SapurV1A.0584s0080, SapurV1A.0387s0200, SapurV1A.0669s0030, SapurV1A.1150s0040, SapurV1A.1118s0100, SapurV1A.0991s0020, SapurV1A.0953s0070, SapurV1A.1262s0030, SapurV1A.0386s0130, SapurV1A.1304s0020, SapurV1A.0061s0100, SapurV1A.1090s0040, SapurV1A.5694s0010, SapurV1A.0726s0120, SapurV1A.0196s0350,
SapurV1A.0831s0030, SapurV1A.0878s0170, SapurV1A.0167s0290, SapurV1A.1355s0140, SapurV1A.0737s0050, SapurV1A.0298s0290, SapurV1A.0762s0030, SapurV1A.0102s0200, SapurV1A.0206s0060, SapurV1A.0281s0290, SapurV1A.0636s0100, SapurV1A.0191s0320, SapurV1A.0699s0160, SapurV1A.3049s0010, SapurV1A.3355s0010, SapurV1A.2079s0020, SapurV1A.0333s0330, SapurV1A.0056s0770, SapurV1A.1859s0010, SapurV1A.1614s0040, SapurV1A.0147s0110, SapurV1A.0015s0900, SapurV1A.1686s0050, SapurV1A.0236s0430, SapurV1A.0232s0010,
SapurV1A.0123s0080, SapurV1A.0367s0270, SapurV1A.1143s0090, SapurV1A.0228s0110, SapurV1A.0967s0060, SapurV1A.0262s0240, SapurV1A.0076s0090, SapurV1A.1026s0040, SapurV1A.2937s0010, SapurV1A.0685s0080, SapurV1A.1143s0060, SapurV1A.1710s0010, SapurV1A.2780s0010, SapurV1A.0038s0470, SapurV1A.1081s0050, SapurV1A.1185s0010, SapurV1A.0341s0080, SapurV1A.0089s0470, SapurV1A.0377s0060, SapurV1A.1103s0020, SapurV1A.2079s0010, SapurV1A.2832s0010, SapurV1A.0241s0220, SapurV1A.0854s0040, SapurV1A.0206s0430,
SapurV1A.0373s0110, SapurV1A.0253s0220, SapurV1A.1579s0030, SapurV1A.0655s0050, SapurV1A.0372s0170, SapurV1A.0564s0010, SapurV1A.0449s0140, SapurV1A.0127s0170, SapurV1A.0026s0260, SapurV1A.0105s0340, SapurV1A.0266s0180, SapurV1A.0089s0730, SapurV1A.0028s0190, SapurV1A.3545s0010, SapurV1A.0272s0310, SapurV1A.0130s0470, SapurV1A.1601s0010, SapurV1A.0689s0090, SapurV1A.0088s0110, SapurV1A.1207s0040, SapurV1A.0211s0120, SapurV1A.2420s0020, SapurV1A.3520s0010, SapurV1A.0052s0300, SapurV1A.0059s0310,
SapurV1A.0285s0210, SapurV1A.1326s0080, SapurV1A.0076s0440, SapurV1A.0123s0430, SapurV1A.0233s0420, SapurV1A.0333s0290, SapurV1A.0734s0150, SapurV1A.0422s0090, SapurV1A.0263s0260, SapurV1A.0607s0260, SapurV1A.0932s0030, SapurV1A.0822s0030, SapurV1A.0083s0380, SapurV1A.0168s0050, SapurV1A.0764s0100, SapurV1A.4545s0010, SapurV1A.0036s0950, SapurV1A.0211s0080, SapurV1A.0195s0220, SapurV1A.0322s0250, SapurV1A.0019s0060, SapurV1A.0013s0680, SapurV1A.0756s0060, SapurV1A.0105s0420, SapurV1A.0088s0510,
SapurV1A.0279s0020, SapurV1A.0266s0550, SapurV1A.0054s0590, SapurV1A.1530s0020, SapurV1A.0907s0030, SapurV1A.2758s0020, SapurV1A.0514s0290, SapurV1A.0739s0110, SapurV1A.0168s0120, SapurV1A.0226s0170, SapurV1A.2069s0020, SapurV1A.0014s0290, SapurV1A.0114s0370, SapurV1A.0390s0290, SapurV1A.0338s0260, SapurV1A.0309s0230, SapurV1A.0189s0020, SapurV1A.0616s0140, SapurV1A.0099s0260, SapurV1A.0009s0110, SapurV1A.0113s0270, SapurV1A.0857s0230, SapurV1A.0730s0030, SapurV1A.0831s0050, SapurV1A.0858s0100,
SapurV1A.4224s0010, SapurV1A.0885s0110, SapurV1A.0537s0120, SapurV1A.1155s0090, SapurV1A.0006s1220, SapurV1A.0179s0230, SapurV1A.0770s0090, SapurV1A.0029s0540, SapurV1A.0072s0080, SapurV1A.0002s0680, SapurV1A.0188s0440, SapurV1A.0063s0620, SapurV1A.0077s0090, SapurV1A.0102s0110, SapurV1A.0532s0240, SapurV1A.0007s0110, SapurV1A.3182s0010, SapurV1A.0123s0230, SapurV1A.0029s0070, SapurV1A.1240s0040, SapurV1A.0001s2790, SapurV1A.0001s1920, SapurV1A.0524s0180, SapurV1A.0138s0080

Regulon: SapurV1A.0202s0430 targets
